D-glycero-D-manno-heptose 7-phosphate biosynthesis in Flavipsychrobacter stenotrophus

Class: Carbohydrate biosynthesis. Proteins placed by automatic annotation (unreviewed entries).

Sub-pathway: D-glycero-alpha-D-manno-heptose 7-phosphate and D-glycero-beta-D-manno-heptose 7-phosphate from sedoheptulose 7-phosphate
Step 1 of 1: D-sedoheptulose-7-phosphate isomerase (EC 5.3.1.28). Genes: gmhA (CJD36_001190, A0A2S7T0B2)
  2 D-sedoheptulose 7-phosphate = D-glycero-alpha-D-manno-heptose 7-phosphate + D-glycero-beta-D-manno-heptose 7-phosphate [RHEA:27489]
